EMBL GEMs Methylomonas denitrificans FJG1: Transport, Inner Membrane
Organism: Methylomonas denitrificans FJG1
99 reactions and 37 genes.
The model file names no subsystems; reactions are grouped by the subsystem or pathway that their identifiers have in BiGG, VMH, KEGG or MetaCyc, so a group may be only a fragment of its pathway.

1. 1,2 diacylglycerol transport via flipping (periplasm to cytoplasm, n-C16:1) (12DGR161tipp)
   1,2-Diacyl-sn-glycerol (dihexadec-9-enoyl, n-C16:1) [periplasm] => 1,2-Diacyl-sn-glycerol (dihexadec-9-enoyl, n-C16:1) [cytosol]

2. 2-Acyl-sn-glycero-3-phosphatidate (n-C14:1) transporter via facilitated diffusion (periplasm) (2AGPA141tipp)
   2-tetradec-7-enoyl-sn-glycerol 3-phosphate [periplasm] => 2-tetradec-7-enoyl-sn-glycerol 3-phosphate [cytosol]
   Genes: WP_036277839.1

3. 2-Acyl-sn-glycero-3-phosphoethanolamine (n-C12:0) transporter via facilitated diffusion (periplasm) (2AGPE120tipp)
   2-Acyl-sn-glycero-3-phosphoethanolamine (n-C12:0) [periplasm] => 2-Acyl-sn-glycero-3-phosphoethanolamine (n-C12:0) [cytosol]
   Genes: WP_036277839.1

4. 2-Acyl-sn-glycero-3-phosphoethanolamine (n-C14:0) transporter via facilitated diffusion (periplasm) (2AGPE140tipp)
   2-Acyl-sn-glycero-3-phosphoethanolamine (n-C14:0) [periplasm] => 2-Acyl-sn-glycero-3-phosphoethanolamine (n-C14:0) [cytosol]
   Genes: WP_036277839.1

5. 2-Acyl-sn-glycero-3-phosphoethanolamine (n-C14:1) transporter via facilitated diffusion (periplasm) (2AGPE141tipp)
   2-Acyl-sn-glycero-3-phosphoethanolamine (n-C14:1) [periplasm] => 2-Acyl-sn-glycero-3-phosphoethanolamine (n-C14:1) [cytosol]
   Genes: WP_036277839.1

6. 2-Acyl-sn-glycero-3-phosphoethanolamine (n-C16:0) transporter via facilitated diffusion (periplasm) (2AGPE160tipp)
   2-Acyl-sn-glycero-3-phosphoethanolamine (n-C16:0) [periplasm] => 2-Acyl-sn-glycero-3-phosphoethanolamine (n-C16:0) [cytosol]
   Genes: WP_036277839.1

7. 2-Acyl-sn-glycero-3-phosphoethanolamine (n-C16:1) transporter via facilitated diffusion (periplasm) (2AGPE161tipp)
   2-Acyl-sn-glycero-3-phosphoethanolamine (n-C16:1) [periplasm] => 2-Acyl-sn-glycero-3-phosphoethanolamine (n-C16:1) [cytosol]
   Genes: WP_036277839.1

8. 2-Acyl-sn-glycero-3-phosphoethanolamine (n-C18:0) transporter via facilitated diffusion (periplasm) (2AGPE180tipp)
   2-Acyl-sn-glycero-3-phosphoethanolamine (n-C18:0) [periplasm] => 2-Acyl-sn-glycero-3-phosphoethanolamine (n-C18:0) [cytosol]
   Genes: WP_036277839.1

9. 2-Acyl-sn-glycero-3-phosphoethanolamine (n-C18:1) transporter via facilitated diffusion (periplasm) (2AGPE181tipp)
   2-Acyl-sn-glycero-3-phosphoethanolamine (n-C18:1) [periplasm] => 2-Acyl-sn-glycero-3-phosphoethanolamine (n-C18:1) [cytosol]
   Genes: WP_036277839.1

10. 2-Acyl-sn-glycero-3-phosphoglycerol (n-C12:0) transporter via facilitated diffusion (periplasm) (2AGPG120tipp)
   2-Acyl-sn-glycero-3-phosphoglycerol (n-C12:0) [periplasm] => 2-Acyl-sn-glycero-3-phosphoglycerol (n-C12:0) [cytosol]
   Genes: WP_036277839.1

11. 2-Acyl-sn-glycero-3-phosphoglycerol (n-C14:0) transporter via facilitated diffusion (periplasm) (2AGPG140tipp)
   2-Acyl-sn-glycero-3-phosphoglycerol (n-C14:0) [periplasm] => 2-Acyl-sn-glycero-3-phosphoglycerol (n-C14:0) [cytosol]
   Genes: WP_036277839.1

12. 2-Acyl-sn-glycero-3-phosphoglycerol (n-C14:1) transporter via facilitated diffusion (periplasm) (2AGPG141tipp)
   2-Acyl-sn-glycero-3-phosphoglycerol (n-C14:1) [periplasm] => 2-Acyl-sn-glycero-3-phosphoglycerol (n-C14:1) [cytosol]
   Genes: WP_036277839.1

13. 2-Acyl-sn-glycero-3-phosphoglycerol (n-C16:0) transporter via facilitated diffusion (periplasm) (2AGPG160tipp)
   2-Acyl-sn-glycero-3-phosphoglycerol (n-C16:0) [periplasm] => 2-Acyl-sn-glycero-3-phosphoglycerol (n-C16:0) [cytosol]
   Genes: WP_036277839.1

14. 2-Acyl-sn-glycero-3-phosphoglycerol (n-C16:1) transporter via facilitated diffusion (periplasm) (2AGPG161tipp)
   2-Acyl-sn-glycero-3-phosphoglycerol (n-C16:1) [periplasm] => 2-Acyl-sn-glycero-3-phosphoglycerol (n-C16:1) [cytosol]
   Genes: WP_036277839.1

15. 2-Acyl-sn-glycero-3-phosphoglycerol (n-C18:0) transporter via facilitated diffusion (periplasm) (2AGPG180tipp)
   2-Acyl-sn-glycero-3-phosphoglycerol (n-C18:0) [periplasm] => 2-Acyl-sn-glycero-3-phosphoglycerol (n-C18:0) [cytosol]
   Genes: WP_036277839.1

16. 2-Acyl-sn-glycero-3-phosphoglycerol (n-C18:1) transporter via facilitated diffusion (periplasm) (2AGPG181tipp)
   2-Acyl-sn-glycero-3-phosphoglycerol (n-C18:1) [periplasm] => 2-Acyl-sn-glycero-3-phosphoglycerol (n-C18:1) [cytosol]
   Genes: WP_036277839.1

17. 3OXOADPt LPAREN pp RPAREN (3OXOADPt_pp)
   H+ [periplasm] + 3-Oxoadipate [periplasm] <=> H+ [cytosol] + 3-Oxoadipate [cytosol]

18. 4-hydroxybenzoaldehyde transport in via proton symport  (periplasm) (4HBALDt2pp)
   H+ [periplasm] + 4-Hydroxybenzaldehyde [periplasm] => H+ [cytosol] + 4-Hydroxybenzaldehyde [cytosol]

19. 4 hydroxyphenylacetate transport in via proton symport periplasm (4HOXPACt2pp)
   H+ [periplasm] + 4-Hydroxyphenylacetate [periplasm] => H+ [cytosol] + 4-Hydroxyphenylacetate [cytosol]
   Genes: WP_036272947.1

20. Acetate reversible transport via proton symport (periplasm) (ACt2rpp)
   Acetate [periplasm] + H+ [periplasm] <=> Acetate [cytosol] + H+ [cytosol]
   Genes: WP_036273287.1

21. Adenosine transport in via proton symport (periplasm) (ADNt2pp)
   Adenosine [periplasm] + H+ [periplasm] <=> Adenosine [cytosol] + H+ [cytosol]

22. Arsenite transporter via sodium antiport (periplasm) (ASO3t4pp)
   Arsenite [cytosol] + Sodium [periplasm] => Sodium [cytosol] + Arsenite [periplasm]
   Genes: WP_036272333.1

23. Aspartate transport via proton symport (2 H) (periplasm) (ASPt2_2pp)
   L-Aspartate [periplasm] + 2 H+ [periplasm] => L-Aspartate [cytosol] + 2 H+ [cytosol]
   Genes: WP_036273287.1

24. L-aspartate transport in via proton symport (periplasm) (ASPt2pp)
   L-Aspartate [periplasm] + H+ [periplasm] => L-Aspartate [cytosol] + H+ [cytosol]
   Genes: WP_036278024.1

25. Benzaldehyde transport in via proton symport (periplasm) (BZALt2pp)
   H+ [periplasm] + Benzaldehyde [periplasm] => H+ [cytosol] + Benzaldehyde [cytosol]

26. Benzoate transport in via proton symport (periplasm) (BZt1pp)
   H+ [periplasm] + Benzoate [periplasm] => H+ [cytosol] + Benzoate [cytosol]
   Genes: WP_036273287.1

27. Calcium transport via ABC system (periplasm) (CA2abcpp), EC 3.6.3.8
   ATP [cytosol] + H2O [cytosol] + Calcium [periplasm] => ADP [cytosol] + Calcium [cytosol] + H+ [cytosol] + Phosphate [cytosol]
   Genes: WP_062327995.1

28. Cadmium (Cd+2) transport out via proton antiport (periplasm) (CD2t4pp)
   Cadmium [cytosol] + H+ [periplasm] + Potassium [periplasm] => H+ [cytosol] + Potassium [cytosol] + Cadmium [periplasm]
   Genes: (WP_036275121.1 and WP_036277873.1 and WP_062328689.1 and WP_062329427.1) or (WP_036277873.1 and WP_036279945.1 and WP_036279947.1 and WP_036280087.1)

29. CO2 transporter via diffusion (periplasm) (CO2tpp)
   CO2 [periplasm] <=> CO2 [cytosol]
   Genes: none (spontaneous)

30. Cobalt transport out via proton antiporter (periplasm) (COBALTt4pp)
   Co2+ [cytosol] + H+ [periplasm] + Potassium [periplasm] => H+ [cytosol] + Potassium [cytosol] + Co2+ [periplasm]
   Genes: (WP_036275121.1 and WP_036277873.1 and WP_062328689.1 and WP_062329427.1) or (WP_036277873.1 and WP_036279945.1 and WP_036279947.1 and WP_036280087.1)

31. Chromate transport via ABC system (periplasm) (CRO4abcpp)
   ATP [cytosol] + H2O [cytosol] + Chromate [periplasm] => ADP [cytosol] + H+ [cytosol] + Phosphate [cytosol] + Chromate [cytosol]
   Genes: WP_036274665.1 and WP_036274666.1 and WP_036274667.1 and WP_062329233.1

32. D-alanine transport in via proton symport (periplasm) (DALAt2pp)
   D-Alanine [periplasm] + H+ [periplasm] => D-Alanine [cytosol] + H+ [cytosol]

33. Ethanol reversible transport via diffusion (periplasm) (ETOHtrpp)
   Ethanol [periplasm] <=> Ethanol [cytosol]
   Genes: none (spontaneous)

34. Iron (III) transport via ABC system (GTP) (periplasm) (FE3Gabcpp)
   GTP [cytosol] + H2O [cytosol] + Fe3+ [periplasm] => Fe3+ [cytosol] + GDP [cytosol] + H+ [cytosol] + Phosphate [cytosol]
   Genes: WP_036274838.1

35. Fumarate transport via proton symport (2 H) (periplasm) (FUMt2_2pp)
   Fumarate [periplasm] + 2 H+ [periplasm] => Fumarate [cytosol] + 2 H+ [cytosol]
   Genes: WP_036273287.1

36. L-glutamate transport via proton symport, reversible (periplasm) (GLUt2rpp)
   L-Glutamate [periplasm] + H+ [periplasm] <=> L-Glutamate [cytosol] + H+ [cytosol]
   Genes: WP_036278024.1

37. Glycerol-3-phosphate : phosphate antiporter (periplasm) (GLYC3Pt6pp)
   Phosphate [cytosol] + Glycerol 3-phosphate [periplasm] => Glycerol 3-phosphate [cytosol] + Phosphate [periplasm]

38. Glycerol transport via channel (periplasm) (GLYCtpp)
   Glycerol [cytosol] <=> Glycerol [periplasm]
   Genes: none (spontaneous)

39. Guanosine transport in via proton symport (periplasm) (GSNt2pp)
   Guanosine [periplasm] + H+ [periplasm] => Guanosine [cytosol] + H+ [cytosol]

40. Glutathione export via ABC system (cytoplasm to periplasm) (GTHRDabc2pp)
   ATP [cytosol] + Reduced glutathione [cytosol] + H2O [cytosol] => ADP [cytosol] + H+ [cytosol] + Phosphate [cytosol] + Reduced glutathione [periplasm]
   Genes: WP_052142339.1

41. H2O transport via diffusion (periplasm) (H2Otpp)
   H2O [periplasm] <=> H2O [cytosol]
   Genes: WP_036273347.1 (can also be spontaneous)

42. Hydrogen transport diffusion (periplasm) (H2tpp)
   H2 [periplasm] <=> H2 [cytosol]
   Genes: none (spontaneous)

43. L-isoleucine reversible transport via proton symport (periplasm) (ILEt2rpp)
   H+ [periplasm] + L-Isoleucine [periplasm] <=> H+ [cytosol] + L-Isoleucine [cytosol]

44. Inosine transport in via proton symport (periplasm) (INSt2pp)
   H+ [periplasm] + Inosine [periplasm] <=> H+ [cytosol] + Inosine [cytosol]

45. KDO(2)-lipid IV A transport via ABC system (periplasm) (K2L4Aabcpp)
   ATP [cytosol] + H2O [cytosol] + KDO(2)-lipid IV(A) [cytosol] => ADP [cytosol] + H+ [cytosol] + Phosphate [cytosol] + KDO(2)-lipid IV(A) [periplasm]
   Genes: WP_036275409.1 or WP_062329392.1

46. Malate transport via proton symport (2 H) (periplasm) (MALt2_2pp)
   2 H+ [periplasm] + L-Malate [periplasm] => 2 H+ [cytosol] + L-Malate [cytosol]
   Genes: WP_036273287.1

47. Methanol reversible transport via diffusion (periplasm) (MEOHtrpp)
   Methanol [periplasm] <=> Methanol [cytosol]
   Genes: none (spontaneous)

48. Methanesulfonate transport via ABC system (periplasm) (MSO3abcpp)
   ATP [cytosol] + H2O [cytosol] + Methanesulfonate [periplasm] => ADP [cytosol] + H+ [cytosol] + Methanesulfonate [cytosol] + Phosphate [cytosol]
   Genes: (WP_036279720.1 and WP_036279723.1 and WP_052141919.1) or (WP_036279720.1 and WP_052141919.1 and WP_082769364.1) or (WP_036279720.1 and WP_062329260.1 and WP_082769364.1)

49. Nickel transport out via antiport (periplasm) (NI2t4pp)
   Nickel [cytosol] + H+ [periplasm] + Potassium [periplasm] => H+ [cytosol] + Potassium [cytosol] + Nickel [periplasm]
   Genes: (WP_036275121.1 and WP_036277873.1 and WP_062328689.1 and WP_062329427.1) or (WP_036277873.1 and WP_036279945.1 and WP_036279947.1 and WP_036280087.1)

50. Nitrate transport in via proton symport (periplasm) (NO3t2pp)
   H+ [periplasm] + Nitrate [periplasm] => H+ [cytosol] + Nitrate [cytosol]
   Genes: WP_036277901.1

51. Oxaloacetate transport via proton symport 2 H  periplasm (OAAt2_2pp)
   2 H+ [periplasm] + Oxaloacetate [periplasm] => 2 H+ [cytosol] + Oxaloacetate [cytosol]
   Genes: WP_036273287.1

52. Orotate transport via proton symport (2 H) (periplasm) (OROTt2_2pp)
   2 H+ [periplasm] + Orotate [periplasm] => 2 H+ [cytosol] + Orotate [cytosol]
   Genes: WP_036273287.1

53. Oxalate:Formate antiporter (periplasm) (OXFOt4pp)
   Formate [cytosol] + Oxalate [periplasm] <=> Oxalate [cytosol] + Formate [periplasm]

54. Phosphatidate transport via ABC system (n-C12:0, periplasm) (PA120abcpp)
   ATP [cytosol] + H2O [cytosol] + 1,2-didodecanoyl-sn-glycerol 3-phosphate [cytosol] => ADP [cytosol] + H+ [cytosol] + Phosphate [cytosol] + 1,2-didodecanoyl-sn-glycerol 3-phosphate [periplasm]
   Genes: WP_036275409.1 or WP_062329392.1

55. Phosphatidate transport via ABC system (n-C14:0, periplasm) (PA140abcpp)
   ATP [cytosol] + H2O [cytosol] + 1,2-ditetradecanoyl-sn-glycerol 3-phosphate [cytosol] => ADP [cytosol] + H+ [cytosol] + Phosphate [cytosol] + 1,2-ditetradecanoyl-sn-glycerol 3-phosphate [periplasm]
   Genes: WP_036275409.1 or WP_062329392.1

56. Phosphatidate transport via ABC system (n-C14:1, periplasm) (PA141abcpp)
   ATP [cytosol] + H2O [cytosol] + 1,2-ditetradec-7-enoyl-sn-glycerol 3-phosphate [cytosol] => ADP [cytosol] + H+ [cytosol] + Phosphate [cytosol] + 1,2-ditetradec-7-enoyl-sn-glycerol 3-phosphate [periplasm]
   Genes: WP_036275409.1 or WP_062329392.1

57. Phosphatidate transport via ABC system (n-C16:0, periplasm) (PA160abcpp)
   ATP [cytosol] + H2O [cytosol] + 1,2-dihexadecanoyl-sn-glycerol 3-phosphate [cytosol] => ADP [cytosol] + H+ [cytosol] + Phosphate [cytosol] + 1,2-dihexadecanoyl-sn-glycerol 3-phosphate [periplasm]
   Genes: WP_036275409.1 or WP_062329392.1

58. Phosphatidate transport via ABC system (n-C16:1, periplasm) (PA161abcpp)
   ATP [cytosol] + H2O [cytosol] + 1,2-dihexadec-9-enoyl-sn-glycerol 3-phosphate [cytosol] => ADP [cytosol] + H+ [cytosol] + Phosphate [cytosol] + 1,2-dihexadec-9-enoyl-sn-glycerol 3-phosphate [periplasm]
   Genes: WP_036275409.1 or WP_062329392.1

59. Phosphatidate transport via ABC system (n-C18:0, periplasm) (PA180abcpp)
   ATP [cytosol] + H2O [cytosol] + 1,2-dioctadecanoyl-sn-glycerol 3-phosphate [cytosol] => ADP [cytosol] + H+ [cytosol] + Phosphate [cytosol] + 1,2-dioctadecanoyl-sn-glycerol 3-phosphate [periplasm]
   Genes: WP_036275409.1 or WP_062329392.1

60. Phosphatidate transport via ABC system (n-C18:1, periplasm) (PA181abcpp)
   ATP [cytosol] + H2O [cytosol] + 1,2-dioctadec-11-enoyl-sn-glycerol 3-phosphate [cytosol] => ADP [cytosol] + H+ [cytosol] + Phosphate [cytosol] + 1,2-dioctadec-11-enoyl-sn-glycerol 3-phosphate [periplasm]
   Genes: WP_036275409.1 or WP_062329392.1

61. Phosphatidylethanolamine transport via ABC system (n-C12:0, periplasm) (PE120abcpp)
   ATP [cytosol] + H2O [cytosol] + Phosphatidylethanolamine (didodecanoyl, n-C12:0) [cytosol] => ADP [cytosol] + H+ [cytosol] + Phosphate [cytosol] + Phosphatidylethanolamine (didodecanoyl, n-C12:0) [periplasm]
   Genes: WP_036275409.1 or WP_036279016.1 or WP_062329392.1

62. Phosphatidylethanolamine transport via ABC system (n-C14:0, periplasm) (PE140abcpp)
   ATP [cytosol] + H2O [cytosol] + Phosphatidylethanolamine (ditetradecanoyl, n-C14:0) [cytosol] => ADP [cytosol] + H+ [cytosol] + Phosphate [cytosol] + Phosphatidylethanolamine (ditetradecanoyl, n-C14:0) [periplasm]
   Genes: WP_036275409.1 or WP_062329392.1

63. Phosphatidylethanolamine transport via ABC system (n-C14:1, periplasm) (PE141abcpp)
   ATP [cytosol] + H2O [cytosol] + Phosphatidylethanolamine (ditetradec-7-enoyl, n-C14:1) [cytosol] => ADP [cytosol] + H+ [cytosol] + Phosphate [cytosol] + Phosphatidylethanolamine (ditetradec-7-enoyl, n-C14:1) [periplasm]
   Genes: WP_036275409.1 or WP_062329392.1

64. Phosphatidylethanolamine transport via ABC system (n-C16:0, periplasm) (PE160abcpp)
   ATP [cytosol] + H2O [cytosol] + Phosphatidylethanolamine (dihexadecanoyl, n-C16:0) [cytosol] => ADP [cytosol] + H+ [cytosol] + Phosphate [cytosol] + Phosphatidylethanolamine (dihexadecanoyl, n-C16:0) [periplasm]
   Genes: WP_036275409.1 or WP_036279016.1 or WP_062329392.1

65. Phosphatidylethanolamine transport via ABC system (n-C16:1, periplasm) (PE161abcpp)
   ATP [cytosol] + H2O [cytosol] + Phosphatidylethanolamine (dihexadec-9enoyl, n-C16:1) [cytosol] => ADP [cytosol] + H+ [cytosol] + Phosphate [cytosol] + Phosphatidylethanolamine (dihexadec-9enoyl, n-C16:1) [periplasm]
   Genes: WP_036275409.1 or WP_036279016.1 or WP_062329392.1

66. Phosphatidylethanolamine transport via ABC system (n-C18:0, periplasm) (PE180abcpp)
   ATP [cytosol] + H2O [cytosol] + Phosphatidylethanolamine (dioctadecanoyl, n-C18:0) [cytosol] => ADP [cytosol] + H+ [cytosol] + Phosphate [cytosol] + Phosphatidylethanolamine (dioctadecanoyl, n-C18:0) [periplasm]
   Genes: WP_036275409.1 or WP_036279016.1 or WP_062329392.1

67. Phosphatidylethanolamine transport via ABC system (n-C18:1, periplasm) (PE181abcpp)
   ATP [cytosol] + H2O [cytosol] + Phosphatidylethanolamine (dioctadec-11-enoyl, n-C18:1) [cytosol] => ADP [cytosol] + H+ [cytosol] + Phosphate [cytosol] + Phosphatidylethanolamine (dioctadec-11-enoyl, n-C18:1) [periplasm]
   Genes: WP_036275409.1 or WP_036279016.1 or WP_062329392.1

68. Phosphatidylglycerol transport via ABC system (n-C12:0, periplasm) (PG120abcpp)
   ATP [cytosol] + H2O [cytosol] + Phosphatidylglycerol (didodecanoyl, n-C12:0) [cytosol] => ADP [cytosol] + H+ [cytosol] + Phosphate [cytosol] + Phosphatidylglycerol (didodecanoyl, n-C12:0) [periplasm]
   Genes: WP_036275409.1 or WP_062329392.1

69. Phosphatidylglycerol transport via ABC system (n-C14:0, periplasm) (PG140abcpp)
   ATP [cytosol] + H2O [cytosol] + Phosphatidylglycerol (ditetradecanoyl, n-C14:0) [cytosol] => ADP [cytosol] + H+ [cytosol] + Phosphate [cytosol] + Phosphatidylglycerol (ditetradecanoyl, n-C14:0) [periplasm]
   Genes: WP_036275409.1 or WP_062329392.1

70. Phosphatidylglycerol transport via ABC system (n-C14:1, periplasm) (PG141abcpp)
   ATP [cytosol] + H2O [cytosol] + Phosphatidylglycerol (ditetradec-7-enoyl, n-C14:1) [cytosol] => ADP [cytosol] + H+ [cytosol] + Phosphate [cytosol] + Phosphatidylglycerol (ditetradec-7-enoyl, n-C14:1) [periplasm]
   Genes: WP_036275409.1 or WP_062329392.1

71. Phosphatidylglycerol transport via ABC system (n-C16:0, periplasm) (PG160abcpp)
   ATP [cytosol] + H2O [cytosol] + Phosphatidylglycerol (dihexadecanoyl, n-C16:0) [cytosol] => ADP [cytosol] + H+ [cytosol] + Phosphate [cytosol] + Phosphatidylglycerol (dihexadecanoyl, n-C16:0) [periplasm]
   Genes: WP_036275409.1 or WP_062329392.1

72. Phosphatidylglycerol transport via ABC system (n-C16:1, periplasm) (PG161abcpp)
   ATP [cytosol] + H2O [cytosol] + Phosphatidylglycerol (dihexadec-9-enoyl, n-C16:1) [cytosol] => ADP [cytosol] + H+ [cytosol] + Phosphate [cytosol] + Phosphatidylglycerol (dihexadec-9-enoyl, n-C16:1) [periplasm]
   Genes: WP_036275409.1 or WP_062329392.1

73. Phosphatidylglycerol transport via ABC system (n-C18:0, periplasm) (PG180abcpp)
   ATP [cytosol] + H2O [cytosol] + Phosphatidylglycerol (dioctadecanoyl, n-C18:0) [cytosol] => ADP [cytosol] + H+ [cytosol] + Phosphate [cytosol] + Phosphatidylglycerol (dioctadecanoyl, n-C18:0) [periplasm]
   Genes: WP_036275409.1 or WP_062329392.1

74. Phosphatidylglycerol transport via ABC system (n-C18:1, periplasm) (PG181abcpp)
   ATP [cytosol] + H2O [cytosol] + Phosphatidylglycerol (dioctadec-11-enoyl, n-C18:1) [cytosol] => ADP [cytosol] + H+ [cytosol] + Phosphate [cytosol] + Phosphatidylglycerol (dioctadec-11-enoyl, n-C18:1) [periplasm]
   Genes: WP_036275409.1 or WP_062329392.1

75. Phosphatidylglycerophosphate transport via ABC system (n-C12:0, periplasm) (PGP120abcpp)
   ATP [cytosol] + H2O [cytosol] + Phosphatidylglycerophosphate (didodecanoyl, n-C12:0) [cytosol] => ADP [cytosol] + H+ [cytosol] + Phosphate [cytosol] + Phosphatidylglycerophosphate (didodecanoyl, n-C12:0) [periplasm]
   Genes: WP_036275409.1 or WP_036279016.1 or WP_062329392.1

76. Phosphatidylglycerophosphate transport via ABC system (n-C14:0, periplasm) (PGP140abcpp)
   ATP [cytosol] + H2O [cytosol] + Phosphatidylglycerophosphate (ditetradecanoyl, n-C14:0) [cytosol] => ADP [cytosol] + H+ [cytosol] + Phosphate [cytosol] + Phosphatidylglycerophosphate (ditetradecanoyl, n-C14:0) [periplasm]
   Genes: WP_036275409.1 or WP_062329392.1

77. Phosphatidylglycerophosphate transport via ABC system (n-C14:1, periplasm) (PGP141abcpp)
   ATP [cytosol] + H2O [cytosol] + Phosphatidylglycerophosphate (ditetradec-7-enoyl, n-C14:1) [cytosol] => ADP [cytosol] + H+ [cytosol] + Phosphate [cytosol] + Phosphatidylglycerophosphate (ditetradec-7-enoyl, n-C14:1) [periplasm]
   Genes: WP_036275409.1 or WP_062329392.1

78. Phosphatidylglycerophosphate transport via ABC system (n-C16:0, periplasm) (PGP160abcpp)
   ATP [cytosol] + H2O [cytosol] + Phosphatidylglycerophosphate (dihexadecanoyl, n-C16:0) [cytosol] => ADP [cytosol] + H+ [cytosol] + Phosphate [cytosol] + Phosphatidylglycerophosphate (dihexadecanoyl, n-C16:0) [periplasm]
   Genes: WP_036275409.1 or WP_036279016.1 or WP_062329392.1

79. Phosphatidylglycerophosphate transport via ABC system (n-C16:1, periplasm) (PGP161abcpp)
   ATP [cytosol] + H2O [cytosol] + Phosphatidylglycerophosphate (dihexadec-9-enoyl, n-C16:1) [cytosol] => ADP [cytosol] + H+ [cytosol] + Phosphate [cytosol] + Phosphatidylglycerophosphate (dihexadec-9-enoyl, n-C16:1) [periplasm]
   Genes: WP_036275409.1 or WP_036279016.1 or WP_062329392.1

80. Phosphatidylglycerophosphate transport via ABC system (n-C18:0, periplasm) (PGP180abcpp)
   ATP [cytosol] + H2O [cytosol] + Phosphatidylglycerophosphate (dioctadecanoyl, n-C18:0) [cytosol] => ADP [cytosol] + H+ [cytosol] + Phosphate [cytosol] + Phosphatidylglycerophosphate (dioctadecanoyl, n-C18:0) [periplasm]
   Genes: WP_036275409.1 or WP_036279016.1 or WP_062329392.1

81. Phosphatidylglycerophosphate transport via ABC system (n-C18:1, periplasm) (PGP181abcpp)
   ATP [cytosol] + H2O [cytosol] + Phosphatidylglycerophosphate (dioctadec-11-enoyl, n-C18:1) [cytosol] => ADP [cytosol] + H+ [cytosol] + Phosphate [cytosol] + Phosphatidylglycerophosphate (dioctadec-11-enoyl, n-C18:1) [periplasm]
   Genes: WP_036275409.1 or WP_036279016.1 or WP_062329392.1

82. Inorganic diphosphatase (one proton translocation) (periplasm) (PPA_1pp), EC 3.6.1.1
   H2O [cytosol] + Diphosphate [cytosol] => 2 Phosphate [cytosol] + H+ [periplasm]
   Genes: WP_062328653.1

83. Na+/Propionate symporter (periplasm) (PPAt4pp)
   Sodium [periplasm] + Propionate (n-C3:0) [periplasm] => Sodium [cytosol] + Propionate (n-C3:0) [cytosol]

84. 3-phenylpropionate transport via proton symport, reversible (periplasm) (PPPNt2rpp)
   H+ [periplasm] + Phenylpropanoate [periplasm] <=> H+ [cytosol] + Phenylpropanoate [cytosol]
   Genes: WP_036273365.1

85. L-Prolinylglycine (Pro-Gly) transport via ABC system (periplasm) (PROGLYabcpp)
   ATP [cytosol] + H2O [cytosol] + L-Prolinylglycine [periplasm] => ADP [cytosol] + H+ [cytosol] + Phosphate [cytosol] + L-Prolinylglycine [cytosol]

86. Putrescine transport via ABC system (periplasm) (PTRCabcpp), EC 3.6.3.31
   ATP [cytosol] + H2O [cytosol] + Putrescine [periplasm] => ADP [cytosol] + H+ [cytosol] + Phosphate [cytosol] + Putrescine [cytosol]
   Genes: WP_036279487.1

87. Salmochelin S4 transport via ABC system periplasm (SALCHS4abcpp)
   ATP [cytosol] + H2O [cytosol] + Salmochelin-S4 [cytosol] => ADP [cytosol] + H+ [cytosol] + Phosphate [cytosol] + Salmochelin-S4 [periplasm]

88. Sulfite transport via ABC system (periplasm) (SO3abcpp)
   ATP [cytosol] + H2O [cytosol] + Sulfite [periplasm] => ADP [cytosol] + H+ [cytosol] + Phosphate [cytosol] + Sulfite [cytosol]
   Genes: WP_036274665.1 and WP_036274666.1 and WP_036274667.1 and WP_062329233.1

89. Zinc transport out via antiport (periplasm) (ZN2t4pp)
   Zinc [cytosol] + H+ [periplasm] + Potassium [periplasm] => H+ [cytosol] + Potassium [cytosol] + Zinc [periplasm]
   Genes: (WP_036275121.1 and WP_036277873.1 and WP_062328689.1 and WP_062329427.1) or (WP_036277873.1 and WP_036279945.1 and WP_036279947.1 and WP_036280087.1)

90. Arsenate reversible transport via symport (periplasm) (ASO4rt2rpp)
   H+ [periplasm] + Arsenate [periplasm] <=> Arsenate [cytosol] + H+ [cytosol]
   Genes: WP_036272319.1

91. Arsenate transporter via sodium antiport (periplasm) (ASO4t4pp)
   Arsenate [cytosol] + Sodium [periplasm] => Sodium [cytosol] + Arsenate [periplasm]
   Genes: WP_036272333.1

92. D-arabinose transport via proton symport (periplasm) (DARBt2rpp)
   H+ [periplasm] + D Arabinose [periplasm] => H+ [cytosol] + D Arabinose [cytosol]
   Genes: WP_082769188.1

93. D-arabinose transport via proton antiport (periplasm) (DARBt3ipp)
   H+ [periplasm] + D Arabinose [cytosol] => H+ [cytosol] + D Arabinose [periplasm]

94. Iron (II) transport via ABC system (GTP) (periplasm) (FE2Gabcpp)
   GTP [cytosol] + H2O [cytosol] + Fe2+ [periplasm] => Fe2+ [cytosol] + GDP [cytosol] + H+ [cytosol] + Phosphate [cytosol]
   Genes: WP_036274838.1

95. Iron(II) transport out via antiport (periplasm) (FE2t4pp)
   Fe2+ [cytosol] + H+ [periplasm] + Potassium [periplasm] => H+ [cytosol] + Potassium [cytosol] + Fe2+ [periplasm]
   Genes: (WP_036275121.1 and WP_036277873.1 and WP_062328689.1 and WP_062329427.1) or (WP_036277873.1 and WP_036279945.1 and WP_036279947.1 and WP_036280087.1)

96. Indole transport via proton symport, irreversible (periplasm) (INDOLEt2pp)
   H+ [cytosol] + Indole [cytosol] => H+ [periplasm] + Indole [periplasm]
   Genes: WP_062329575.1 or (WP_062329573.1 and WP_062329575.1) or (WP_036273387.1 and WP_062329573.1 and WP_062329575.1)

97. Indole transport via proton symport, reversible (periplasm) (INDOLEt2rpp)
   H+ [periplasm] + Indole [periplasm] <=> H+ [cytosol] + Indole [cytosol]

98. Succinate transport via proton symport (2 H) (periplasm) (SUCCt2_2pp)
   2 H+ [periplasm] + Succinate [periplasm] => 2 H+ [cytosol] + Succinate [cytosol]
   Genes: WP_036273287.1

99. Succinate transport out via proton antiport (periplasm) (SUCCt3pp)
   Succinate [cytosol] + H+ [periplasm] => H+ [cytosol] + Succinate [periplasm]